A KEGG organism pathway
Organism: Sphaerochaeta pleomorpha (Prokaryotes > Bacteria > Spirochaetota > Sphaerochaeta)
Projected from a reference pathway through KEGG orthologs, so not all of it need apply to this organism.

Reactions:
- D-Alanine => D-Alanyl-D-alanine. ATP + 2 D-Alanine <=> ADP + Orthophosphate + D-Alanyl-D-alanine (R01150, EC 6.3.2.4). Catalysed by D-alanine-D-alanine ligase: SpiGrapes_0918, SpiGrapes_0921, SpiGrapes_0922, SpiGrapes_3214.
- D-Glutamate => UDP-N-acetylmuramoyl-L-alanyl-D-glutamate. ATP + UDP-N-acetylmuramoyl-L-alanine + D-Glutamate <=> ADP + Orthophosphate + UDP-N-acetylmuramoyl-L-alanyl-D-glutamate (R02783, EC 6.3.2.9). Catalysed by UDP-N-acetylmuramoylalanine--D-glutamate ligase: SpiGrapes_0657.
- N-Acetyl-D-glutamate <=> N-Acetyl-L-glutamate (R13097, EC 5.1.1.25). Catalysed by L-Ala-D/L-Glu epimerase / N-acetyl-D-glutamate racemase: SpiGrapes_0944.
- meso-2,6-Diaminoheptanedioate => L-Lysine. meso-2,6-Diaminoheptanedioate <=> L-Lysine + CO2 (R00451, EC 4.1.1.20). Catalysed by diaminopimelate decarboxylase: SpiGrapes_0766.

This pathway is D-Amino acid metabolism - Sphaerochaeta pleomorpha.
KEGG pathway sgp00470
Class: Metabolism > Metabolism of other amino acids
